Glycine, serine and threonine metabolism - Halosimplex rubrum
KEGG pathway hrr00260
Organism: Halosimplex rubrum (Prokaryotes > Archaea > Methanobacteriota > Halosimplex)
Projected from a reference pathway through KEGG orthologs, so not all of it need apply to this organism.
Class: Metabolism > Amino acid metabolism

Serine is derived from 3-phospho-D-glycerate, an intermediate of glycolysis, and glycine is derived from serine. Threonine is an essential amino acid, which animals cannot synthesize. In bacteria and plants, threonine is derived from aspartate.

Threonine biosynthesis, aspartate => homoserine => threonine (module M00018, complete in this genome)
Step 1: L-Aspartate => 4-Phospho-L-aspartate. ATP + L-Aspartate <=> ADP + 4-Phospho-L-aspartate (R00480, EC 2.7.2.4). Catalysed by aspartate kinase: HZS55_02450.
Step 2: 4-Phospho-L-aspartate => L-Aspartate 4-semialdehyde. L-Aspartate 4-semialdehyde + Orthophosphate + NADP+ <=> 4-Phospho-L-aspartate + NADPH + H+ (R02291, EC 1.2.1.11). Catalysed by aspartate-semialdehyde dehydrogenase: asd (HZS55_19475).
Step 3: L-Aspartate 4-semialdehyde <=> L-Homoserine. L-Homoserine + NAD+ <=> L-Aspartate 4-semialdehyde + NADH + H+ (R01773, EC 1.1.1.3). Catalysed by homoserine dehydrogenase: HZS55_10255. Alternatively: L-Homoserine + NADP+ <=> L-Aspartate 4-semialdehyde + NADPH + H+ (R01775, EC 1.1.1.3). Catalysed by homoserine dehydrogenase: HZS55_10255.
Step 4: L-Homoserine => O-Phospho-L-homoserine. ATP + L-Homoserine <=> ADP + O-Phospho-L-homoserine (R01771, EC 2.7.1.39). Catalysed by homoserine kinase: HZS55_13255.
Step 5: O-Phospho-L-homoserine => L-Threonine. O-Phospho-L-homoserine + H2O <=> L-Threonine + Orthophosphate (R01466, EC 4.2.3.1). Catalysed by threonine synthase: HZS55_03465, HZS55_04165, thrC (HZS55_15505), HZS55_19820.

Glycine cleavage system (module M00621, complete in this genome)
Step 1: Glycine + Lipoylprotein <=> [Protein]-S8-aminomethyldihydrolipoyllysine + CO2 (R03425, EC 1.4.4.2). Catalysed by glycine cleavage system P protein (glycine dehydrogenase) subunit 1: gcvPA (HZS55_21515); glycine cleavage system P protein (glycine dehydrogenase) subunit 2: gcvPB (HZS55_21520).
Step 2: [Protein]-S8-aminomethyldihydrolipoyllysine + Tetrahydrofolate <=> Dihydrolipoylprotein + 5,10-Methylenetetrahydrofolate + Ammonia (R04125, EC 2.1.2.10). Catalysed by glycine cleavage system T protein (aminomethyltransferase): gcvT (HZS55_20425), HZS55_21770.
Step 3: Dihydrolipoylprotein => Lipoylprotein. Dihydrolipoylprotein + NAD+ <=> Lipoylprotein + NADH + H+ (R03815, EC 1.8.1.4). Catalysed by dihydrolipoyl dehydrogenase: lpdA (HZS55_04430).
Step 4: From the substrate of step 2: Glycine + Tetrahydrofolate => Ammonia + 5,10-Methylenetetrahydrofolate. Glycine + Tetrahydrofolate + NAD+ <=> 5,10-Methylenetetrahydrofolate + Ammonia + CO2 + NADH + H+ (R01221, EC 1.4.1.27). Catalysed by glycine cleavage system P protein (glycine dehydrogenase) subunit 1: gcvPA; glycine cleavage system P protein (glycine dehydrogenase) subunit 2: gcvPB; dihydrolipoyl dehydrogenase: lpdA; glycine cleavage system T protein (aminomethyltransferase): gcvT, HZS55_21770; glycine cleavage system H protein: gcvH (HZS55_20420).

Betaine degradation, bacteria, betaine => pyruvate (module M00975, partly present)
Step 1: Betaine => N,N-Dimethylglycine. Reaction R13016. No gene is listed for this step.
Step 2: N,N-Dimethylglycine => Sarcosine. Reaction R01564 or R01565 or R13028. No gene is listed for this step.
Step 3: Sarcosine => Glycine. Sarcosine + H2O + Oxygen <=> Glycine + Formaldehyde + Hydrogen peroxide (R00610, EC 1.5.3.1). Catalysed by sarcosine oxidase: solA (HZS55_18475).
Step 4: Glycine <=> L-Serine. 5,10-Methylenetetrahydrofolate + Glycine + H2O <=> Tetrahydrofolate + L-Serine (R00945, EC 2.1.2.1). Catalysed by glycine hydroxymethyltransferase: HZS55_18325.
Step 5: L-Serine => Pyruvate. L-Serine <=> Pyruvate + Ammonia (R00220, EC 4.3.1.19). Catalysed by threonine dehydratase: HZS55_03510.

Serine biosynthesis, glycerate-3P => serine (module M00020, partly present)
Step 1: 3-Phospho-D-glycerate <=> 3-Phosphonooxypyruvate. 3-Phospho-D-glycerate + NAD+ <=> 3-Phosphonooxypyruvate + NADH + H+ (R01513, EC 1.1.1.95). Catalysed by D-3-phosphoglycerate dehydrogenase / 2-oxoglutarate reductase: HZS55_03570, HZS55_21505.
Step 2: 3-Phosphonooxypyruvate <=> O-Phospho-L-serine. Reaction R04173. No gene is listed for this step.
Step 3: O-Phospho-L-serine => L-Serine. O-Phospho-L-serine + H2O <=> L-Serine + Orthophosphate (R00582, EC 3.1.3.3). Catalysed by phosphoserine phosphatase: HZS55_03650.

Further reactions
  L-Threonine <=> Glycine. L-Threonine <=> Glycine + Acetaldehyde (R00751, EC 4.1.2.48). Catalysed by threonine aldolase: HZS55_03615.
  Glycine <=> L-Allothreonine. L-Allothreonine <=> Glycine + Acetaldehyde (R06171, EC 4.1.2.48). Catalysed by threonine aldolase: HZS55_03615.
  L-Threonine => 2-Oxobutanoate. L-Threonine <=> 2-Oxobutanoate + Ammonia (R00996, EC 4.3.1.19). Catalysed by threonine dehydratase: HZS55_03510.
  L-Serine => L-Tryptophan. L-Serine + Indoleglycerol phosphate <=> L-Tryptophan + D-Glyceraldehyde 3-phosphate + H2O (R02722, EC 4.2.1.20). Catalysed by tryptophan synthase alpha chain: HZS55_09300; tryptophan synthase beta chain: trpB (HZS55_09295), trpB (HZS55_19355).
  2-Phospho-D-glycerate <=> 3-Phospho-D-glycerate (R01518, EC 5.4.2.11, 5.4.2.12). Catalysed by 2,3-bisphosphoglycerate-independent phosphoglycerate mutase: HZS55_03810; 2,3-bisphosphoglycerate-dependent phosphoglycerate mutase: HZS55_03010.

Compounds on the reference map, across all species
CO2; Ammonia; Pyruvate; Glycine; Glyoxylate; L-Aspartate; L-Serine; L-Tryptophan; L-Cysteine; Tetrahydrofolate; 2-Oxobutanoate; Choline; 5,10-Methylenetetrahydrofolate; Hydroxypyruvate; L-Threonine; 3-Phospho-D-glycerate; Sarcosine; D-Glycerate; L-Homoserine; Creatine; 5-Aminolevulinate; L-Aspartate 4-semialdehyde; Methylglyoxal; Betaine aldehyde; Guanidinoacetate; 2-Phospho-D-glycerate; Betaine; D-Serine; 1,3-Diaminopropane; O-Phospho-L-serine; N,N-Dimethylglycine; O-Phospho-L-homoserine; [Protein]-S8-aminomethyldihydrolipoyllysine; Aminoacetone; Lipoylprotein; L-Cystathionine; Phosphatidylserine; Dihydrolipoylprotein; 4-Phospho-L-aspartate; (R)-1-Aminopropan-2-ol; 3-Phosphonooxypyruvate; L-2,4-Diaminobutanoate; L-2-Amino-3-oxobutanoic acid; L-Allothreonine; Ectoine; N(gamma)-Acetyldiaminobutyrate; 5-Hydroxyectoine; N(alpha)-Acetyl-L-2,4-diaminobutyrate

Modules complete in this genome
  Threonine biosynthesis, aspartate => homoserine => threonine (M00018)
  Glycine cleavage system (M00621)

Related pathways
  Glycolysis / Gluconeogenesis; Citrate cycle (TCA cycle); Purine metabolism; Alanine, aspartate and glutamate metabolism; Cysteine and methionine metabolism; Valine, leucine and isoleucine biosynthesis; Lysine biosynthesis; Arginine and proline metabolism; Cyanoamino acid metabolism; D-Amino acid metabolism; Glycerophospholipid metabolism; Sphingolipid metabolism; Pyruvate metabolism; Glyoxylate and dicarboxylate metabolism; Propanoate metabolism; Methane metabolism; Porphyrin metabolism; Sulfur metabolism
